A KEGG organism pathway
Organism: Phenylobacterium montanum (Prokaryotes > Bacteria > Alphaproteobacteria > Phenylobacterium)
Derived from the reference map by orthology, which does not show that the pathway is active here.

Reactions:
* L-Tryptophan => L-Formylkynurenine. L-Tryptophan + Oxygen <=> L-Formylkynurenine (R00678, EC 1.13.11.11). Catalysed by tryptophan 2,3-dioxygenase: KCG34_00320.
* L-Formylkynurenine => L-Kynurenine. L-Formylkynurenine + H2O <=> Formate + L-Kynurenine (R01959, EC 3.5.1.9). Catalysed by arylformamidase: kynB (KCG34_02535).
* 3-Hydroxy-L-kynurenine => 3-Hydroxyanthranilate. 3-Hydroxy-L-kynurenine + H2O <=> 3-Hydroxyanthranilate + L-Alanine (R02668, EC 3.7.1.3). Catalysed by kynureninase: kynU (KCG34_18315).
* 5-Hydroxy-L-tryptophan => Serotonin. 5-Hydroxy-L-tryptophan <=> Serotonin + CO2 (R02701, EC 4.1.1.28). Catalysed by aromatic-L-amino-acid/L-tryptophan decarboxylase: KCG34_12965.
* L-Tryptophan => Tryptamine. L-Tryptophan <=> Tryptamine + CO2 (R00685, EC 4.1.1.105, 4.1.1.28). Catalysed by aromatic-L-amino-acid/L-tryptophan decarboxylase: KCG34_12965.
* 3-Hydroxyanthranilate => Cinnavalininate. 2 3-Hydroxyanthranilate + 4 Oxygen <=> Cinnavalininate + 2 Superoxide + 2 Hydrogen peroxide + 2 H+ (R02670, EC 1.11.1.21). Catalysed by catalase-peroxidase: katG (KCG34_05595).
* Indole-3-acetaldehyde => Indole-3-acetate. Indole-3-acetaldehyde + NAD+ + H2O <=> Indole-3-acetate + NADH + H+ (R02678, EC 1.2.1.3). Catalysed by aldehyde dehydrogenase (NAD+): KCG34_10695, KCG34_11275, KCG34_19845.
* (Indol-3-yl)acetamide => Indole-3-acetate. (Indol-3-yl)acetamide + H2O <=> Indole-3-acetate + Ammonia (R03096, EC 3.5.1.4). Catalysed by amidase: KCG34_01755, KCG34_04765, KCG34_05025, KCG34_13240, KCG34_14380, KCG34_15300, KCG34_22940.
* 3-Indoleacetonitrile => (Indol-3-yl)acetamide. (Indol-3-yl)acetamide <=> 3-Indoleacetonitrile + H2O (R04020, EC 4.2.1.84). Catalysed by nitrile hydratase subunit alpha: nthA (KCG34_09600); nitrile hydratase subunit beta: nthB (KCG34_09595).
* L-Formylkynurenine => Formylanthranilate. L-Formylkynurenine + H2O <=> Formylanthranilate + L-Alanine (R03936, EC 3.7.1.3). Catalysed by kynureninase: kynU.
* Formylanthranilate => Anthranilate. Formylanthranilate + H2O <=> Formate + Anthranilate (R00988, EC 3.5.1.9). Catalysed by arylformamidase: kynB.
* L-Kynurenine => Anthranilate. L-Kynurenine + H2O <=> Anthranilate + L-Alanine (R00987, EC 3.7.1.3). Catalysed by kynureninase: kynU.
* 3-Hydroxykynurenamine => 4,8-Dihydroxyquinoline. 3-Hydroxykynurenamine + Oxygen <=> 4,8-Dihydroxyquinoline + Ammonia + Hydrogen peroxide (R04907, EC 1.4.3.4). Catalysed by monoamine oxidase: KCG34_05095, KCG34_17385.
* 2-Oxoadipate => Glutaryl-CoA. 2-Oxoadipate + CoA + NAD+ <=> Glutaryl-CoA + CO2 + NADH + H+ (R01933, EC 1.2.1.-). Catalysed by dihydrolipoyl dehydrogenase: lpdA (KCG34_02970), KCG34_17240; 2-oxoglutarate dehydrogenase E2 component (dihydrolipoamide succinyltransferase): odhB (KCG34_17220).
* Crotonoyl-CoA => (S)-3-Hydroxybutanoyl-CoA. (S)-3-Hydroxybutanoyl-CoA <=> Crotonoyl-CoA + H2O (R03026, EC 4.2.1.17). Catalysed by enoyl-CoA hydratase: KCG34_23650.
* Acetoacetyl-CoA => Acetyl-CoA. 2 Acetyl-CoA <=> CoA + Acetoacetyl-CoA (R00238, EC 2.3.1.9). Catalysed by acetyl-CoA C-acetyltransferase: KCG34_02055, KCG34_04345, KCG34_06275, KCG34_06310, KCG34_09255, KCG34_18625, KCG34_20770, KCG34_21260.
* 5-Hydroxy-N-formylkynurenine => 5-Hydroxykynurenine. 5-Hydroxy-N-formylkynurenine + H2O <=> 5-Hydroxykynurenine + Formate (R04911, EC 3.5.1.9). Catalysed by arylformamidase: kynB.
* 5-Hydroxykynurenine => 5-Hydroxykynurenamine. 5-Hydroxykynurenamine + CO2 <=> 5-Hydroxykynurenine (R04909, EC 4.1.1.28). Catalysed by aromatic-L-amino-acid/L-tryptophan decarboxylase: KCG34_12965.
* 5-Hydroxykynurenamine => 4,6-Dihydroxyquinoline. 5-Hydroxykynurenamine + H2O + Oxygen <=> 4,6-Dihydroxyquinoline + Ammonia + Hydrogen peroxide + H2O (R04908, EC 1.4.3.4). Catalysed by monoamine oxidase: KCG34_05095, KCG34_17385.
* Serotonin => 5-Hydroxyindoleacetaldehyde. Serotonin + H2O + Oxygen <=> 5-Hydroxyindoleacetaldehyde + Ammonia + Hydrogen peroxide (R02908, EC 1.4.3.4). Catalysed by monoamine oxidase: KCG34_05095, KCG34_17385.
* 5-Hydroxyindoleacetaldehyde => 5-Hydroxyindoleacetate. 5-Hydroxyindoleacetaldehyde + NAD+ + H2O <=> 5-Hydroxyindoleacetate + H+ + NADH (R04903, EC 1.2.1.3). Catalysed by aldehyde dehydrogenase (NAD+): KCG34_10695, KCG34_11275, KCG34_19845.
* Tryptamine => Indole-3-acetaldehyde. Tryptamine + H2O + Oxygen <=> Indole-3-acetaldehyde + Ammonia + Hydrogen peroxide (R02173, EC 1.4.3.4). Catalysed by monoamine oxidase: KCG34_05095, KCG34_17385.

The pathway described above: Tryptophan metabolism - Phenylobacterium montanum
KEGG pathway caul00380
Class: Metabolism > Amino acid metabolism
